Regulon: Ciclev10033942m.g targets
Species: Citrus clementina
Database: PlantRegMap
Method: promoter scan with the factor's binding motif, no further support

Genes with the motif in their promoter (147):
Ciclev10008771m.g, Ciclev10010800m.g, Ciclev10025341m.g, Ciclev10017314m.g, Ciclev10006522m.g, Ciclev10014885m.g, Ciclev10022763m.g, Ciclev10000577m.g, Ciclev10028183m.g, Ciclev10002463m.g, Ciclev10008024m.g, Ciclev10016645m.g, Ciclev10000639m.g, Ciclev10024093m.g, Ciclev10029566m.g, Ciclev10001384m.g, Ciclev10005946m.g, Ciclev10024065m.g, Ciclev10013247m.g, Ciclev10029925m.g, Ciclev10015442m.g, Ciclev10002666m.g, Ciclev10012082m.g, Ciclev10009608m.g, Ciclev10030025m.g,
Ciclev10009228m.g, Ciclev10012388m.g, Ciclev10016755m.g, Ciclev10006432m.g, Ciclev10011411m.g, Ciclev10023610m.g, Ciclev10001630m.g, Ciclev10027503m.g, Ciclev10022587m.g, Ciclev10010974m.g, Ciclev10019229m.g, Ciclev10017476m.g, Ciclev10033913m.g, Ciclev10005761m.g, Ciclev10010260m.g, Ciclev10030682m.g, Ciclev10019160m.g, Ciclev10000156m.g, Ciclev10030089m.g, Ciclev10019950m.g, Ciclev10000528m.g, Ciclev10000079m.g, Ciclev10002365m.g, Ciclev10025642m.g, Ciclev10007214m.g,
Ciclev10015754m.g, Ciclev10000066m.g, Ciclev10031330m.g, Ciclev10028035m.g, Ciclev10012856m.g, Ciclev10013294m.g, Ciclev10023982m.g, Ciclev10012880m.g, Ciclev10011551m.g, Ciclev10016747m.g, Ciclev10004507m.g, Ciclev10020552m.g, Ciclev10028878m.g, Ciclev10025894m.g, Ciclev10028371m.g, Ciclev10003642m.g, Ciclev10009149m.g, Ciclev10019710m.g, Ciclev10004434m.g, Ciclev10032468m.g, Ciclev10007368m.g, Ciclev10033585m.g, Ciclev10008593m.g, Ciclev10003297m.g, Ciclev10008160m.g,
Ciclev10020578m.g, Ciclev10018270m.g, Ciclev10025307m.g, Ciclev10011846m.g, Ciclev10006470m.g, Ciclev10028158m.g, Ciclev10027079m.g, Ciclev10002399m.g, Ciclev10033411m.g, Ciclev10022861m.g, Ciclev10006124m.g, Ciclev10014636m.g, Ciclev10012847m.g, Ciclev10023567m.g, Ciclev10020838m.g, Ciclev10008105m.g, Ciclev10015432m.g, Ciclev10003920m.g, Ciclev10017873m.g, Ciclev10033236m.g, Ciclev10007823m.g, Ciclev10014884m.g, Ciclev10018309m.g, Ciclev10032493m.g, Ciclev10010931m.g,
Ciclev10004403m.g, Ciclev10016136m.g, Ciclev10024842m.g, Ciclev10010948m.g, Ciclev10033641m.g, Ciclev10028699m.g, Ciclev10006912m.g, Ciclev10005308m.g, Ciclev10018634m.g, Ciclev10006303m.g, Ciclev10022348m.g, Ciclev10031584m.g, Ciclev10017654m.g, Ciclev10004781m.g, Ciclev10031861m.g, Ciclev10030190m.g, Ciclev10000254m.g, Ciclev10030028m.g, Ciclev10033670m.g, Ciclev10005037m.g, Ciclev10028323m.g, Ciclev10017327m.g, Ciclev10027402m.g, Ciclev10005483m.g, Ciclev10027837m.g,
Ciclev10006340m.g, Ciclev10019565m.g, Ciclev10005540m.g, Ciclev10004590m.g, Ciclev10019541m.g, Ciclev10020604m.g, Ciclev10000330m.g, Ciclev10023264m.g, Ciclev10021646m.g, Ciclev10001494m.g, Ciclev10013637m.g, Ciclev10030787m.g, Ciclev10003378m.g, Ciclev10027265m.g, Ciclev10009403m.g, Ciclev10026361m.g, Ciclev10007737m.g, Ciclev10027698m.g, Ciclev10015209m.g, Ciclev10033581m.g, Ciclev10000192m.g, Ciclev10031926m.g
